Organism: Elaeis guineensis
Source: MapMan bin assignment (PLAZA 5.0)

Genes assigned to this bin (3):
- p5.00_sc00049_p0104
- p5.00_sc00056_p0034
- p5.00_sc00097_p0038

MapMan bin: Chromatin organisation > post-translational histone modification > histone lysine methylation > AOD group histone demethylase activities > lysine-specific demethylase (LDL/KDM1)
Identifier: 12.3.3.7.1
Parent bin: Chromatin organisation > post-translational histone modification > histone lysine methylation > AOD group histone demethylase activities
